# Lipid metabolism > sphingolipid biosynthesis > delta-8 sphingolipid desaturase (SLD)

Organism: Aegilops tauschii
Source: MapMan bin assignment (PLAZA 5.0)

Genes assigned to this bin (1):
- AET5Gv20461000

Identifier: 5.4.10
Parent bin: Lipid metabolism > sphingolipid biosynthesis
